Path2Models BMID000000140230: Fatty acid degradation
Organism: Candida dubliniensis (strain CD36 / ATCC MYA-646 / CBS 7987 / NCPF 3949 / NRRL Y-17841)
18 reactions and 21 genes.
The model assigns no subsystems; reactions are grouped by the KEGG pathway of their KEGG reaction, so a group may be only a fragment of its pathway. Arrows are two-way because the pipeline did not curate directions.

1. Butanoyl-CoA:oxygen 2-oxidoreductase, EC 1.3.3.6, 1.3.8.1, 1.3.8.7, 1.3.99.-, 1.3.99.2, 1.3.99.3
   H(+) + crotonoyl-CoA(4-) + FADH2 <=> H(+) + butanoyl-CoA + FAD  (intracellular)
   Genes: CD36_34410 or POX1 or PXP2 or POX1-3
   KEGG R01175

2. butanoyl-CoA:acetyl-CoA C-butanoyltransferase, EC 2.3.1.155, 2.3.1.16, 2.3.1.9
   CoA + 3-oxohexanoyl-CoA <=> acetyl-CoA(4-) + butanoyl-CoA  (intracellular)
   Genes: ERG10 or POT1-2 or POT1 or FOX3
   KEGG R01177

3. Hexanoyl-CoA:acetyl-CoA C-acyltransferase, EC 2.3.1.155, 2.3.1.16, 2.3.1.9
   CoA + 3-oxooctanoyl-CoA <=> acetyl-CoA(4-) + hexanoyl-CoA  (intracellular)
   Genes: POT1-2 or POT1 or FOX3
   KEGG R04747

4. Octanoyl-CoA:acetyl-CoA C-acyltransferase, EC 2.3.1.155, 2.3.1.16, 2.3.1.9
   CoA + 3-oxodecanoyl-CoA <=> acetyl-CoA(4-) + octanoyl-CoA(4-)  (intracellular)
   Genes: POT1-2 or POT1 or FOX3
   KEGG R03778

5. Decanoyl-CoA:acetyl-CoA C-acyltransferase, EC 2.3.1.155, 2.3.1.16, 2.3.1.9
   CoA + 3-oxolauroyl-CoA <=> acetyl-CoA(4-) + decanoyl-CoA  (intracellular)
   Genes: POT1-2 or POT1 or FOX3
   KEGG R04742

6. Lauroyl-CoA:acetyl-CoA C-acyltransferase, EC 2.3.1.155, 2.3.1.16, 2.3.1.9
   CoA + 3-oxotetradecanoyl-CoA <=> acetyl-CoA(4-) + lauroyl-CoA(4-)  (intracellular)
   Genes: POT1-2 or POT1 or FOX3
   KEGG R03858

7. myristoyl-CoA:acetylCoA C-myristoyltransferase, EC 2.3.1.155, 2.3.1.16, 2.3.1.9
   CoA + 3-oxopalmitoyl-CoA(4-) <=> acetyl-CoA(4-) + myristoyl-CoA(4-)  (intracellular)
   Genes: POT1-2 or POT1 or FOX3
   KEGG R03991

8. Acetyl-CoA:acetyl-CoA C-acetyltransferase, EC 2.3.1.16, 2.3.1.9
   CoA + acetoacetyl-CoA(4-) <=> 2 acetyl-CoA(4-)  (intracellular)
   Genes: ERG10
   KEGG R00238

9. Tetradecanoyl-CoA:(acceptor) 2,3-oxidoreductase, EC 1.3.3.6, 1.3.8.7, 1.3.8.8, 1.3.8.9, 1.3.99.-, 1.3.99.13, 1.3.99.3
   H(+) + myristoyl-CoA(4-) + FAD <=> H(+) + FADH2 + trans-tetradec-2-enoyl-CoA  (intracellular)
   Genes: CD36_34410 or POX1 or PXP2 or POX1-3 or ETR1
   KEGG R03990

10. Lauroyl-CoA:(acceptor) 2,3-oxidoreductase, EC 1.3.3.6, 1.3.8.7, 1.3.8.8, 1.3.99.-, 1.3.99.13, 1.3.99.3
   H(+) + lauroyl-CoA(4-) + FAD <=> H(+) + FADH2 + trans-dodec-2-enoyl-CoA(4-)  (intracellular)
   Genes: CD36_34410 or POX1 or PXP2 or POX1-3 or ETR1
   KEGG R03857

11. Decanoyl-CoA:(acceptor) 2,3-oxidoreductase, EC 1.3.3.6, 1.3.8.7, 1.3.8.8, 1.3.99.-, 1.3.99.13, 1.3.99.3
   H(+) + FADH2 + trans-dec-2-enoyl-CoA <=> H(+) + decanoyl-CoA + FAD  (intracellular)
   Genes: CD36_34410 or POX1 or PXP2 or POX1-3 or ETR1
   KEGG R04754

12. Octanoyl-CoA:oxygen 2-oxidoreductase, EC 1.3.3.6, 1.3.8.7, 1.3.8.8, 1.3.99.-, 1.3.99.13, 1.3.99.3
   H(+) + octanoyl-CoA(4-) + FAD <=> H(+) + FADH2 + trans-oct-2-enoyl-CoA  (intracellular)
   Genes: CD36_34410 or POX1 or PXP2 or POX1-3 or ETR1
   KEGG R03777

13. Hexanoyl-CoA:(acceptor) 2,3-oxidoreductase, EC 1.3.3.6, 1.3.8.1, 1.3.8.7, 1.3.8.8, 1.3.99.-, 1.3.99.13, 1.3.99.2, 1.3.99.3
   H(+) + FADH2 + trans-hex-2-enoyl-CoA <=> H(+) + hexanoyl-CoA + FAD  (intracellular)
   Genes: CD36_34410 or POX1 or PXP2 or POX1-3 or ETR1
   KEGG R04751

14. Fatty acid,reduced-flaboprotein:oxygen oxidoreductase (RH-hydroxylating or -epoxidizing), EC 1.14.14.1
   2-hydroxy fatty acid + H2O + an oxidized flavoprotein <=> a reduced flavoprotein + dioxygen + fatty acid anion  (intracellular)
   Genes: DIT2
   KEGG R04121

15. Aldehyde:NAD+ oxidoreductase, EC 1.2.1.3, 1.2.1.5
   H2O + aldehyde + NAD(+) <=> 2 H(+) + NADH(2-) + fatty acid anion  (intracellular)
   Genes: ALD5
   KEGG R00538, R00631

16. primary_alcohol:NAD+ oxidoreductase, EC 1.1.1.1, 1.1.1.71
   H(+) + NADH(2-) + aldehyde <=> NAD(+) + a primary alcohol  (intracellular)
   Genes: ADH2 or CD36_19080 or ADH5 or FDH3 or ADH1
   KEGG R00623, R07326

17. Palmitoyl-CoA:oxygen 2-oxidoreductase, EC 1.3.3.6, 1.3.8.7, 1.3.8.8, 1.3.8.9, 1.3.99.-, 1.3.99.13, 1.3.99.3
   H(+) + palmitoyl-CoA + FAD <=> H(+) + FADH2 + (E)-hexadec-2-enoyl-CoA  (intracellular)
   Genes: CD36_34410 or POX1 or PXP2 or POX1-3 or ETR1
   KEGG R01279

18. Palmitate:CoA ligase (AMP-forming), EC 6.2.1.12, 6.2.1.3
   diphosphate(3-) + AMP + palmitoyl-CoA <=> palmitate + CoA + ATP  (intracellular)
   Genes: FAA4 or FAA2-3 or FAA21 or FAA2 or CD36_29840
   KEGG R01280